Biosynthesis of various other secondary metabolites - Pseudomonas beijingensis
KEGG pathway pbej00997
Organism: Pseudomonas beijingensis (Prokaryotes > Bacteria > other Gammaproteobacteria > Pseudomonas)
Derived from the reference map by orthology, which does not show that the pathway is active here.
Only part of this genome's gene assignments is listed here.
Class: Metabolism > Biosynthesis of other secondary metabolites

Reactions
- 4-Chloro-L-lysine => 2-Amino-4-chloro-4-pentenoic acid. 4-Chloro-L-lysine + Reduced acceptor + Oxygen <=> 2-Amino-4-chloro-4-pentenoic acid + Acceptor + Formaldehyde + Ammonia + H2O (R12408, EC 1.14.99.-). Catalysed by 4-chloro-allylglycine synthase: PSH84_19285.
